D-alanine biosynthesis in Cysteiniphilum litorale

Class: Amino-acid biosynthesis. Proteins placed by automatic annotation (unreviewed entries).

Sub-pathway: D-alanine from L-alanine
Step 1 of 1: alanine racemase (EC 5.1.1.1). Genes: alr (GCM10010995_16740, A0A8J3E9B4)
  L-alanine = D-alanine [RHEA:20249]
